Organism: Prunus avium. Proteins placed by automatic annotation (unreviewed entries).

Member: aldose 1-epimerase (EC 5.1.3.3). Genes: LOC110746686 (A0A6P5RNP7), LOC110752070 (A0A6P5S0Z7), LOC110760876 (A0A6P5SPZ8)
  alpha-D-glucose = beta-D-glucose [RHEA:10264]
Member: hexokinase (EC 2.7.1.1). Genes: LOC110751073 (A0A6P5RVQ8)
  a D-hexose + ATP = a D-hexose 6-phosphate + ADP + H(+) [RHEA:22740]
  D-fructose + ATP = D-fructose 6-phosphate + ADP + H(+) [RHEA:16125]
Other members. Genes: LOC110744381 (A0A6P5RAW9), LOC110753932 (A0A6P5SA14), LOC110767411 (A0A6P5TGW7), LOC110769792 (A0A6P5TQV4)

Pathway: hexose metabolism (carbohydrate metabolism) in Prunus avium.
